Organism: Phocaeicola dorei CL02T12C06. Proteins placed by automatic annotation (unreviewed entries).

Sub-pathway: dUMP from dCTP (dUTP route)
Step 2 of 2: dUTP diphosphatase (EC 3.6.1.23). Genes: dut (HMPREF1064_01212, I9FTU9)
  dUTP + H2O = dUMP + diphosphate + H(+) [RHEA:10248]

Pathway: dUMP biosynthesis (pyrimidine metabolism) in Phocaeicola dorei CL02T12C06.
